Sulfur metabolism in Fusobacterium nucleatum subsp polymorphum ATCC 10953
Subsystem of AGORA2 Fusobacterium nucleatum subsp polymorphum ATCC 10953, a genome-scale metabolic model of Fusobacterium nucleatum subsp polymorphum ATCC 10953, version 2.01. It holds 6 reactions and 9 genes.

- S-Alkyl-L-cysteine S-oxide <=> 2-aminoacrylic acid + Alkyl sulfenate in the cytosol. S-Alkyl-L-cysteine S-oxide alkyl-sulfenate-lyase, encoded by FNP_RS00655 or AT688_RS03555.
- 2 Aryl thiol + Hydroperoxide <=> H2O + alcohol + Oxidized thiol-containing reductant (R-S-S-R) in the cytosol. thiol-containing-reductant:hydroperoxide oxidoreductase, encoded by ahpC.
- H2O + S-Methyl-3-phospho-1-thio-D-glycerate <=> H+ + S-Methyl-1-thio-D-glycerate + phosphate in the cytosol. S-Methyl-3-phospho-1-thio-D-glycerate phosphohydrolase, encoded by FNP_RS04555.
- H+ + NADPH + Oxidized thioredoxin <=> NADP+ + Reduced thioredoxin in the cytosol. Thioredoxin reductase (EC 1.8.1.9), encoded by AT688_RS05085 or AT688_RS00695 or FNP_RS06690.
- 2 Reduced glutathione + thiosulfate(2-) <=> Oxidized glutathione + Hydrogen sulfide + Sulfite in the cytosol. Thiosulfate thiol sulfurtransferase, encoded by FNP_RS09085.
- 3 Oxidized ferredoxin + 3 H2O + Hydrogen sulfide <=> 3 Reduced ferredoxin + 2 H+ + Sulfite in the cytosol. Sulfite reductase (ferredoxin) (EC 1.8.7.1), encoded by FNP_RS06030.

Genes: FNP_RS00655, AT688_RS03555, FNP_RS06030, ahpC, FNP_RS04555, AT688_RS05085, AT688_RS00695, FNP_RS06690, FNP_RS09085